A KEGG organism pathway
Organism: Blattabacterium sp. BPLAN (Periplaneta americana) (Prokaryotes > Bacteria > Bacteroidota > Blattabacterium)
Genes are placed on KEGG's reference pathway by orthology. The organism may not use every step.

[Genes]
* htpG (BPLAN_111): heat shock protein 90 [K04079]
* BPLAN_119: tRNA-Met [K14230]
* BPLAN_584: tRNA-Met [K14230]
* BPLAN_604: tRNA-Met [K14230]
* dnaK (BPLAN_410): dnaK protein [K04043]
* groL (BPLAN_434): 60 kDa chaperonin GroEL [K04077; EC 5.6.1.7]

Name of this pathway: Integrated stress response (ISR) signaling pathway - Blattabacterium sp. BPLAN (Periplaneta americana)
KEGG pathway bpi04156
Class: Cellular Processes > Cell growth and death
